# Lipoic acid metabolism - Thermoactinomyces vulgaris
KEGG pathway tvu00785
Organism: Thermoactinomyces vulgaris (Prokaryotes > Bacteria > Bacilli > Thermoactinomyces)
Genes are placed on KEGG's reference pathway by orthology. The organism may not use every step.
Class: Metabolism > Metabolism of cofactors and vitamins

## Pyruvate oxidation, pyruvate => acetyl-CoA (module M00307, complete in this genome)
1. Pyruvate + Thiamin diphosphate => 2-(alpha-Hydroxyethyl)thiamine diphosphate. Pyruvate + Thiamin diphosphate <=> 2-(alpha-Hydroxyethyl)thiamine diphosphate + CO2 (R00014, EC 1.2.4.1). Catalysed by pyruvate dehydrogenase E1 component subunit alpha: pdhA (AB849_006970); pyruvate dehydrogenase E1 component subunit beta: AB849_006975.
2. 2-(alpha-Hydroxyethyl)thiamine diphosphate + Enzyme N6-(lipoyl)lysine <=> [Dihydrolipoyllysine-residue acetyltransferase] S-acetyldihydrolipoyllysine + Thiamin diphosphate (R03270, EC 1.2.4.1). Catalysed by pyruvate dehydrogenase E1 component subunit alpha: pdhA; pyruvate dehydrogenase E1 component subunit beta: AB849_006975.
3. [Dihydrolipoyllysine-residue acetyltransferase] S-acetyldihydrolipoyllysine => Acetyl-CoA + Enzyme N6-(dihydrolipoyl)lysine. Acetyl-CoA + Enzyme N6-(dihydrolipoyl)lysine <=> CoA + [Dihydrolipoyllysine-residue acetyltransferase] S-acetyldihydrolipoyllysine (R02569, EC 2.3.1.12). Catalysed by pyruvate dehydrogenase E2 component (dihydrolipoyllysine-residue acetyltransferase): AB849_006980.
- Alternative to steps 1-3: Pyruvate => Acetyl-CoA. Pyruvate + CoA + NAD+ <=> Acetyl-CoA + CO2 + NADH + H+ (R00209, EC 1.2.1.104). Catalysed by pyruvate dehydrogenase E1 component subunit alpha: pdhA; pyruvate dehydrogenase E1 component subunit beta: AB849_006975; dihydrolipoyl dehydrogenase: lpdA (AB849_006985), lpdA (AB849_012390); pyruvate dehydrogenase E2 component (dihydrolipoyllysine-residue acetyltransferase): AB849_006980.
4. Enzyme N6-(dihydrolipoyl)lysine <=> Enzyme N6-(lipoyl)lysine. Enzyme N6-(dihydrolipoyl)lysine + NAD+ <=> Enzyme N6-(lipoyl)lysine + NADH + H+ (R07618, EC 1.8.1.4). Catalysed by dihydrolipoyl dehydrogenase: lpdA.

## Glycine cleavage system (module M00621, complete in this genome)
1. Glycine + Lipoylprotein <=> [Protein]-S8-aminomethyldihydrolipoyllysine + CO2 (R03425, EC 1.4.4.2). Catalysed by glycine cleavage system P protein (glycine dehydrogenase) subunit 1: AB849_012715; glycine cleavage system P protein (glycine dehydrogenase) subunit 2: AB849_012710.
2. [Protein]-S8-aminomethyldihydrolipoyllysine + Tetrahydrofolate <=> Dihydrolipoylprotein + 5,10-Methylenetetrahydrofolate + Ammonia (R04125, EC 2.1.2.10). Catalysed by glycine cleavage system T protein (aminomethyltransferase): gcvT (AB849_012720).
3. Dihydrolipoylprotein <=> Lipoylprotein. Dihydrolipoylprotein + NAD+ <=> Lipoylprotein + NADH + H+ (R03815, EC 1.8.1.4). Catalysed by dihydrolipoyl dehydrogenase: lpdA.
4. From the substrate of step 2: Glycine + Tetrahydrofolate => Ammonia + 5,10-Methylenetetrahydrofolate. Glycine + Tetrahydrofolate + NAD+ <=> 5,10-Methylenetetrahydrofolate + Ammonia + CO2 + NADH + H+ (R01221, EC 1.4.1.27). Catalysed by glycine cleavage system P protein (glycine dehydrogenase) subunit 1: AB849_012715; glycine cleavage system P protein (glycine dehydrogenase) subunit 2: AB849_012710; dihydrolipoyl dehydrogenase: lpdA; glycine cleavage system T protein (aminomethyltransferase): gcvT; glycine cleavage system H protein: gcvH (AB849_006925).

## Lipoic acid biosynthesis, animals and bacteria, octanoyl-ACP => dihydrolipoyl-H => dihydrolipoyl-E2 (module M00883, complete in this genome)
1. Octanoyl-[acp] => [Glycine cleavage system H]-N6-octanoyl-L-lysine. Octanoyl-[acp] + Glycine cleavage system H <=> [Glycine cleavage system H]-N6-octanoyl-L-lysine + Acyl-carrier protein (R12428, EC 2.3.1.181). Catalysed by lipoyl(octanoyl) transferase: AB849_012685.
2. [Glycine cleavage system H]-N6-octanoyl-L-lysine => Dihydrolipoylprotein. [Glycine cleavage system H]-N6-octanoyl-L-lysine + [Fe-S] cluster scaffold protein carrying a [4Fe-4S]2+ cluster + 2 S-Adenosyl-L-methionine + 2 Reduced [2Fe-2S] ferredoxin + 8 H+ <=> Dihydrolipoylprotein + [Fe-S] cluster scaffold protein + 2 Hydrogen sulfide + 4 Fe2+ + 2 L-Methionine + 2 5'-Deoxyadenosine + 2 Oxidized [2Fe-2S] ferredoxin (R12424, EC 2.8.1.8). Catalysed by lipoyl synthase: lipA (AB849_002330).
3. Dihydrolipoylprotein => Enzyme N6-(dihydrolipoyl)lysine. Dihydrolipoylprotein + Lipoyl-carrier protein E2 <=> Glycine cleavage system H + Enzyme N6-(dihydrolipoyl)lysine (R12432, EC 2.3.1.204). Catalysed by lipoyl-[GcvH]:protein N-lipoyltransferase: AB849_004545.

## Further reactions
- [Lipoyl-carrier protein E2]-N6-octanoyl-L-lysine => Enzyme N6-(dihydrolipoyl)lysine. [Lipoyl-carrier protein E2]-N6-octanoyl-L-lysine + [Fe-S] cluster scaffold protein carrying a [4Fe-4S]2+ cluster + 2 S-Adenosyl-L-methionine + 2 Reduced [2Fe-2S] ferredoxin + 8 H+ <=> Enzyme N6-(dihydrolipoyl)lysine + [Fe-S] cluster scaffold protein + 2 Hydrogen sulfide + 4 Fe2+ + 2 L-Methionine + 2 5'-Deoxyadenosine + 2 Oxidized [2Fe-2S] ferredoxin (R12423, EC 2.8.1.8). Catalysed by lipoyl synthase: lipA.
- Links Enzyme N6-(dihydrolipoyl)lysine + 2-Methylpropanoyl-CoA and [Dihydrolipoyllysine-residue (2-methylpropanoyl)transferase] S-(2-methylpropanoyl)dihydrolipoyllysine. 2-Methylpropanoyl-CoA + Enzyme N6-(dihydrolipoyl)lysine <=> CoA + [Dihydrolipoyllysine-residue (2-methylpropanoyl)transferase] S-(2-methylpropanoyl)dihydrolipoyllysine (R02662, EC 2.3.1.168). Catalysed by 2-oxoisovalerate dehydrogenase E2 component (dihydrolipoyl transacylase): AB849_007160, AB849_012375.
- Links Enzyme N6-(dihydrolipoyl)lysine + (S)-2-Methylbutanoyl-CoA and [Dihydrolipoyllysine-residue (2-methylpropanoyl)transferase] S-(2-methylbutanoyl)dihydrolipoyllysine. (S)-2-Methylbutanoyl-CoA + Enzyme N6-(dihydrolipoyl)lysine <=> CoA + [Dihydrolipoyllysine-residue (2-methylpropanoyl)transferase] S-(2-methylbutanoyl)dihydrolipoyllysine (R03174, EC 2.3.1.168). Catalysed by 2-oxoisovalerate dehydrogenase E2 component (dihydrolipoyl transacylase): AB849_007160, AB849_012375.
- Links Enzyme N6-(dihydrolipoyl)lysine + 3-Methylbutanoyl-CoA and [Dihydrolipoyllysine-residue (2-methylpropanoyl)transferase] S-(3-methylbutanoyl)dihydrolipoyllysine. 3-Methylbutanoyl-CoA + Enzyme N6-(dihydrolipoyl)lysine <=> CoA + [Dihydrolipoyllysine-residue (2-methylpropanoyl)transferase] S-(3-methylbutanoyl)dihydrolipoyllysine (R04097, EC 2.3.1.168). Catalysed by 2-oxoisovalerate dehydrogenase E2 component (dihydrolipoyl transacylase): AB849_007160, AB849_012375.
- Links Thiamin diphosphate + 3-Methyl-2-oxobutanoic acid and 2-Methyl-1-hydroxypropyl-ThPP. 3-Methyl-2-oxobutanoic acid + Thiamin diphosphate <=> 2-Methyl-1-hydroxypropyl-ThPP + CO2 (R07599, EC 1.2.4.4). Catalysed by 2-oxoisovalerate dehydrogenase E1 component subunit alpha: pdhA (AB849_007150), AB849_012385; 2-oxoisovalerate dehydrogenase E1 component subunit beta: AB849_007155, AB849_012380.
- Links 2-Methyl-1-hydroxypropyl-ThPP + Enzyme N6-(lipoyl)lysine and Thiamin diphosphate + [Dihydrolipoyllysine-residue (2-methylpropanoyl)transferase] S-(2-methylpropanoyl)dihydrolipoyllysine. 2-Methyl-1-hydroxypropyl-ThPP + Enzyme N6-(lipoyl)lysine <=> [Dihydrolipoyllysine-residue (2-methylpropanoyl)transferase] S-(2-methylpropanoyl)dihydrolipoyllysine + Thiamin diphosphate (R07600, EC 1.2.4.4). Catalysed by 2-oxoisovalerate dehydrogenase E1 component subunit alpha: pdhA, AB849_012385; 2-oxoisovalerate dehydrogenase E1 component subunit beta: AB849_007155, AB849_012380.
- Links Thiamin diphosphate + 4-Methyl-2-oxopentanoate and 3-Methyl-1-hydroxybutyl-ThPP. 4-Methyl-2-oxopentanoate + Thiamin diphosphate <=> 3-Methyl-1-hydroxybutyl-ThPP + CO2 (R07601, EC 1.2.4.4). Catalysed by 2-oxoisovalerate dehydrogenase E1 component subunit alpha: pdhA, AB849_012385; 2-oxoisovalerate dehydrogenase E1 component subunit beta: AB849_007155, AB849_012380.
- Links 3-Methyl-1-hydroxybutyl-ThPP + Enzyme N6-(lipoyl)lysine and Thiamin diphosphate + [Dihydrolipoyllysine-residue (2-methylpropanoyl)transferase] S-(3-methylbutanoyl)dihydrolipoyllysine. 3-Methyl-1-hydroxybutyl-ThPP + Enzyme N6-(lipoyl)lysine <=> [Dihydrolipoyllysine-residue (2-methylpropanoyl)transferase] S-(3-methylbutanoyl)dihydrolipoyllysine + Thiamin diphosphate (R07602, EC 1.2.4.4). Catalysed by 2-oxoisovalerate dehydrogenase E1 component subunit alpha: pdhA, AB849_012385; 2-oxoisovalerate dehydrogenase E1 component subunit beta: AB849_007155, AB849_012380.
- Links Thiamin diphosphate + (S)-3-Methyl-2-oxopentanoic acid and 2-Methyl-1-hydroxybutyl-ThPP. (S)-3-Methyl-2-oxopentanoic acid + Thiamin diphosphate <=> 2-Methyl-1-hydroxybutyl-ThPP + CO2 (R07603, EC 1.2.4.4). Catalysed by 2-oxoisovalerate dehydrogenase E1 component subunit alpha: pdhA, AB849_012385; 2-oxoisovalerate dehydrogenase E1 component subunit beta: AB849_007155, AB849_012380.
- Links 2-Methyl-1-hydroxybutyl-ThPP + Enzyme N6-(lipoyl)lysine and Thiamin diphosphate + [Dihydrolipoyllysine-residue (2-methylpropanoyl)transferase] S-(2-methylbutanoyl)dihydrolipoyllysine. 2-Methyl-1-hydroxybutyl-ThPP + Enzyme N6-(lipoyl)lysine <=> [Dihydrolipoyllysine-residue (2-methylpropanoyl)transferase] S-(2-methylbutanoyl)dihydrolipoyllysine + Thiamin diphosphate (R07604, EC 1.2.4.4). Catalysed by 2-oxoisovalerate dehydrogenase E1 component subunit alpha: pdhA, AB849_012385; 2-oxoisovalerate dehydrogenase E1 component subunit beta: AB849_007155, AB849_012380.
- (R)-Lipoate => Lipoyl-AMP. ATP + (R)-Lipoate <=> Diphosphate + Lipoyl-AMP (R07770, EC 6.3.1.20). Catalysed by lipoate---protein ligase: AB849_001915.
- Octanoic acid => [Lipoyl-carrier protein E2]-N6-octanoyl-L-lysine. ATP + Octanoic acid + Lipoyl-carrier protein E2 <=> [Lipoyl-carrier protein E2]-N6-octanoyl-L-lysine + AMP + Diphosphate (R12429, EC 6.3.1.20). Catalysed by lipoate---protein ligase: AB849_001915.
- (R)-Lipoate => Lipoylprotein. ATP + (R)-Lipoate + Glycine cleavage system H <=> Lipoylprotein + AMP + Diphosphate (R12433, EC 6.3.1.20). Catalysed by lipoate---protein ligase: AB849_001915.
- Dihydrolipoate => Dihydrolipoyl-AMP. ATP + Dihydrolipoate <=> Dihydrolipoyl-AMP + Diphosphate (R12434). Catalysed by lipoate---protein ligase: AB849_001915.
- (R)-Lipoate => Enzyme N6-(lipoyl)lysine. ATP + (R)-Lipoate + Lipoyl-carrier protein E2 <=> Enzyme N6-(lipoyl)lysine + AMP + Diphosphate (R12449, EC 6.3.1.20). Catalysed by lipoate---protein ligase: AB849_001915.

## Modules complete in this genome
- Glycine cleavage system (M00621)
- Pyruvate oxidation, pyruvate => acetyl-CoA (M00307)
- Lipoic acid biosynthesis, animals and bacteria, octanoyl-ACP => dihydrolipoyl-H => dihydrolipoyl-E2 (M00883)
